Pathway: Streptomycin biosynthesis - Phytobacter ursingii
KEGG pathway kin00521
Organism: Phytobacter ursingii (Prokaryotes > Bacteria > Enterobacteria > Phytobacter)
Projected from a reference pathway through KEGG orthologs, so not all of it need apply to this organism.
Class: Metabolism > Biosynthesis of other secondary metabolites

Streptomycin is an aminocyclitol-aminoglycoside antibiotic produced by Streptomyces griseus. Streptomycin consists of aminocyclitol (streptidine), 6-deoxyhexose (streptose), and N-methyl-L-glucosamine moieties, which are formed by independent biosynthetic pathways. All of the moieties are derived from D-glucose. The streptidine moiety is synthesized via myo-inositol, which is then oxidized at C-1 and transaminated to give scyllo-inosamine. After phosphorylation, the compound is transamidinated by arginine. The same procedure is repeated at the C-3 position. The streptose moiety is made from D-glucose via a dTDP-glucose pathway. The exact biosynthetic route for the N-methyl-L-glucosamine moiety is unknown, though the biosynthetic gene cluster have been proposed.

dTDP-L-Rha biosynthesis, Glc-1P => dTDP-L-Rha (module M00793, complete in this genome):
(1) D-Glucose 1-phosphate => dTDP-glucose. dTTP + D-Glucose 1-phosphate <=> Diphosphate + dTDP-glucose (R02328, EC 2.7.7.24). Catalysed by glucose-1-phosphate thymidylyltransferase: AB182_07900.
(2) dTDP-glucose => dTDP-4-oxo-6-deoxy-D-glucose. dTDP-glucose <=> dTDP-4-oxo-6-deoxy-D-glucose + H2O (R06513, EC 4.2.1.46). Catalysed by dTDP-glucose 4,6-dehydratase: AB182_07895.
(3) dTDP-4-oxo-6-deoxy-D-glucose <=> dTDP-4-dehydro-beta-L-rhamnose (R06514, EC 5.1.3.13). Catalysed by dTDP-4-dehydrorhamnose 3,5-epimerase: AB182_07910.
(4) dTDP-4-dehydro-beta-L-rhamnose => dTDP-L-rhamnose. dTDP-L-rhamnose + NADP+ <=> dTDP-4-dehydro-beta-L-rhamnose + NADPH + H+ (R02777, EC 1.1.1.133). Catalysed by dTDP-4-dehydrorhamnose reductase: AB182_07905.

Further reactions:
* D-Glucose 1-phosphate <=> D-Glucose 6-phosphate (R08639, EC 5.4.2.2). Catalysed by phosphoglucomutase: AB182_17710.
* 1D-myo-Inositol 3-phosphate => myo-Inositol. 1D-myo-Inositol 3-phosphate + H2O <=> myo-Inositol + Orthophosphate (R01187, EC 3.1.3.25). Catalysed by myo-inositol-1(or 4)-monophosphatase: AB182_05845, AB182_14130.
* D-Glucose => D-Glucose 6-phosphate. ATP + D-Glucose <=> ADP + D-Glucose 6-phosphate (R00299, EC 2.7.1.2). Catalysed by glucokinase: glk (AB182_06445).

Modules complete in this genome:
* dTDP-L-Rha biosynthesis, Glc-1P => dTDP-L-Rha (M00793)
